# Homologous recombination - Mycolicibacterium vanbaalenii
KEGG pathway mva03440
Organism: Mycolicibacterium vanbaalenii (Prokaryotes > Bacteria > Actinomycetota > Mycolicibacterium)
Projected from a reference pathway through KEGG orthologs, so not all of it need apply to this organism.
Class: Genetic Information Processing > Replication and repair

## Genes
Mvan_2350: Polyribonucleotide nucleotidyltransferase [K00962; EC 2.7.7.8]
Mvan_2573: Holliday junction endonuclease RuvC [K01159; EC 3.1.21.10]
Mvan_6030: primary replicative DNA helicase [K02314; EC 5.6.2.3]
Mvan_3814: DNA primase [K02316; EC 2.7.7.101]
Mvan_3361: DNA polymerase I [K02335; EC 2.7.7.7]
Mvan_2777: DNA polymerase III, alpha subunit [K02337; EC 2.7.7.7]
Mvan_0002: DNA polymerase III, beta subunit [K02338; EC 2.7.7.7]
Mvan_3913: DNA polymerase III, delta [K02340; EC 2.7.7.7]
Mvan_5394: DNA polymerase III, delta prime subunit [K02341; EC 2.7.7.7]
Mvan_5519: DNA polymerase III, epsilon subunit [K02342; EC 2.7.7.7]
Mvan_5534: DNA polymerase III, tau subunit [K02343; EC 2.7.7.7]
Mvan_6033: single-strand binding protein [K03111]
Mvan_2574: holliday junction DNA helicase RuvA [K03550]
Mvan_2575: Holliday junction DNA helicase subunit RuvB [K03551; EC 5.6.2.4]
Mvan_2420: recombination protein RecA [K03553]
Mvan_2421: regulatory protein [K03565]
Mvan_1208: DNA helicase/exodeoxyribonuclease V, alpha subunit [K03581; EC 3.1.11.5]
Mvan_1209: DNA helicase/exodeoxyribonuclease V, beta subunit [K03582; EC 3.1.11.5]
Mvan_1210: DNA helicase/exodeoxyribonuclease V, gamma subunit [K03583; EC 3.1.11.5]
Mvan_3823: DNA repair protein RecO (recombination protein O) [K03584]
Mvan_0004: DNA replication and repair protein RecF [K03629]
Mvan_3288: DNA repair protein RecN (Recombination protein N) [K03631]
Mvan_5233: ATP-dependent DNA helicase, RecQ-like protein [K03654; EC 5.6.2.4]
Mvan_2155: ATP-dependent DNA helicase RecG [K03655; EC 5.6.2.4]
Mvan_1802: UvrD/REP helicase [K03657; EC 5.6.2.4]
Mvan_1807: ATP-dependent DNA helicase, Rep family [K03657; EC 5.6.2.4]
Mvan_4873: ATP-dependent DNA helicase PcrA [K03657; EC 5.6.2.4]
Mvan_2684: replication restart DNA helicase PriA [K04066; EC 5.6.2.4]
Mvan_5527: recombination protein RecR [K06187]
